Organism: Cronobacter turicensis z3032. Proteins placed by automatic annotation (unreviewed entries).

Member: cysteine desulfurase (EC 2.8.1.7). Genes: iscS (Ctu_31300, C9XY48)
  (sulfur carrier)-H + L-cysteine = (sulfur carrier)-SH + L-alanine [RHEA:43892]
Member: cysteine desulfurase (EC 2.8.1.7); selenocysteine lyase (EC 4.4.1.16). Genes: sufS (Ctu_18750, C9Y2S4)
  (sulfur carrier)-H + L-cysteine = (sulfur carrier)-SH + L-alanine [RHEA:43892]
  L-selenocysteine + AH2 = hydrogenselenide + L-alanine + A + H(+) [RHEA:11632]
Other members. Genes: sufE (Ctu_18760, C9Y2S5)

Pathway: iron-sulfur cluster biosynthesis (cofactor biosynthesis) in Cronobacter turicensis z3032.
